# Valine, leucine and isoleucine degradation - Lutra lutra (Eurasian river otter)
KEGG pathway llv00280
Organism: Lutra lutra (Eurasian river otter) (Eukaryotes > Animals > Mammals > Carnivora)
Genes are placed on KEGG's reference pathway by orthology. The organism may not use every step.
Class: Metabolism > Amino acid metabolism

Leucine degradation, leucine => acetoacetate + acetyl-CoA (module M00036, complete in this genome):
Step 1: L-Leucine <=> 4-Methyl-2-oxopentanoate. L-Leucine + 2-Oxoglutarate <=> 4-Methyl-2-oxopentanoate + L-Glutamate (R01090, EC 2.6.1.42). Catalysed by branched-chain amino acid aminotransferase: BCAT2 (125089078), BCAT1 (125106240).
Step 2: 4-Methyl-2-oxopentanoate + Enzyme N6-(lipoyl)lysine => [Dihydrolipoyllysine-residue (2-methylpropanoyl)transferase] S-(3-methylbutanoyl)dihydrolipoyllysine. 4-Methyl-2-oxopentanoate + Thiamin diphosphate <=> 3-Methyl-1-hydroxybutyl-ThPP + CO2 (R07601, EC 1.2.4.4). Catalysed by 2-oxoisovalerate dehydrogenase E1 component subunit alpha: BCKDHA (125089681); 2-oxoisovalerate dehydrogenase E1 component subunit beta: BCKDHB (125102841). Then: 3-Methyl-1-hydroxybutyl-ThPP + Enzyme N6-(lipoyl)lysine <=> [Dihydrolipoyllysine-residue (2-methylpropanoyl)transferase] S-(3-methylbutanoyl)dihydrolipoyllysine + Thiamin diphosphate (R07602, EC 1.2.4.4). Catalysed by 2-oxoisovalerate dehydrogenase E1 component subunit alpha: BCKDHA; 2-oxoisovalerate dehydrogenase E1 component subunit beta: BCKDHB.
Step 3: [Dihydrolipoyllysine-residue (2-methylpropanoyl)transferase] S-(3-methylbutanoyl)dihydrolipoyllysine => 3-Methylbutanoyl-CoA + Enzyme N6-(dihydrolipoyl)lysine. 3-Methylbutanoyl-CoA + Enzyme N6-(dihydrolipoyl)lysine <=> CoA + [Dihydrolipoyllysine-residue (2-methylpropanoyl)transferase] S-(3-methylbutanoyl)dihydrolipoyllysine (R04097, EC 2.3.1.168). Catalysed by 2-oxoisovalerate dehydrogenase E2 component (dihydrolipoyl transacylase): DBT (125097700).
Step 4: Enzyme N6-(dihydrolipoyl)lysine => Enzyme N6-(lipoyl)lysine. Enzyme N6-(dihydrolipoyl)lysine + NAD+ <=> Enzyme N6-(lipoyl)lysine + NADH + H+ (R07618, EC 1.8.1.4). Catalysed by dihydrolipoyl dehydrogenase: DLD (125081311).
Step 5: From the product of step 3: 3-Methylbutanoyl-CoA => 3-Methylcrotonyl-CoA. 3-Methylbutanoyl-CoA + FAD <=> 3-Methylcrotonyl-CoA + FADH2 (R04095, EC 1.3.8.4, 1.3.8.7). Catalysed by acyl-CoA dehydrogenase: ACADM (125098234), 125105476; isovaleryl-CoA dehydrogenase: IVD (125104828).
Step 6: 3-Methylcrotonyl-CoA => 3-Methylglutaconyl-CoA. ATP + 3-Methylcrotonyl-CoA + HCO3- <=> ADP + Orthophosphate + 3-Methylglutaconyl-CoA (R04138, EC 6.4.1.4). Catalysed by 3-methylcrotonyl-CoA carboxylase alpha subunit: MCCC1 (125100898); 3-methylcrotonyl-CoA carboxylase beta subunit: MCCC2 (125100242).
Step 7: 3-Methylglutaconyl-CoA <=> (S)-3-Hydroxy-3-methylglutaryl-CoA. (S)-3-Hydroxy-3-methylglutaryl-CoA <=> 3-Methylglutaconyl-CoA + H2O (R02085, EC 4.2.1.18). Catalysed by methylglutaconyl-CoA hydratase: AUH (125084083).
Step 8: (S)-3-Hydroxy-3-methylglutaryl-CoA => Acetoacetate. (S)-3-Hydroxy-3-methylglutaryl-CoA <=> Acetyl-CoA + Acetoacetate (R01360, EC 4.1.3.4). Catalysed by hydroxymethylglutaryl-CoA lyase: HMGCLL1 (125103119).

Propanoyl-CoA metabolism, propanoyl-CoA => succinyl-CoA (module M00741, complete in this genome):
Step 1: Propanoyl-CoA => (S)-Methylmalonyl-CoA. ATP + Propanoyl-CoA + HCO3- <=> ADP + Orthophosphate + (S)-Methylmalonyl-CoA (R01859, EC 6.4.1.3). Catalysed by propionyl-CoA carboxylase alpha subunit: PCCA (125094789); propionyl-CoA carboxylase beta subunit: PCCB (125104049), 125107942.
Step 2: (S)-Methylmalonyl-CoA <=> (R)-Methylmalonyl-CoA. (R)-Methylmalonyl-CoA <=> (S)-Methylmalonyl-CoA (R02765, EC 5.1.99.1). Catalysed by methylmalonyl-CoA/ethylmalonyl-CoA epimerase: MCEE (125104736).
Step 3: (R)-Methylmalonyl-CoA <=> Succinyl-CoA (R00833, EC 5.4.99.2). Catalysed by methylmalonyl-CoA mutase: MMUT (125102346).

Further reactions:
3-Methyl-2-oxobutanoic acid + Thiamin diphosphate => 2-Methyl-1-hydroxypropyl-ThPP. 3-Methyl-2-oxobutanoic acid + Thiamin diphosphate <=> 2-Methyl-1-hydroxypropyl-ThPP + CO2 (R07599, EC 1.2.4.4). Catalysed by 2-oxoisovalerate dehydrogenase E1 component subunit alpha: BCKDHA; 2-oxoisovalerate dehydrogenase E1 component subunit beta: BCKDHB.
2-Methyl-1-hydroxypropyl-ThPP + Enzyme N6-(lipoyl)lysine <=> [Dihydrolipoyllysine-residue (2-methylpropanoyl)transferase] S-(2-methylpropanoyl)dihydrolipoyllysine + Thiamin diphosphate (R07600, EC 1.2.4.4). Catalysed by 2-oxoisovalerate dehydrogenase E1 component subunit alpha: BCKDHA; 2-oxoisovalerate dehydrogenase E1 component subunit beta: BCKDHB.
(S)-3-Methyl-2-oxopentanoic acid + Thiamin diphosphate => 2-Methyl-1-hydroxybutyl-ThPP. (S)-3-Methyl-2-oxopentanoic acid + Thiamin diphosphate <=> 2-Methyl-1-hydroxybutyl-ThPP + CO2 (R07603, EC 1.2.4.4). Catalysed by 2-oxoisovalerate dehydrogenase E1 component subunit alpha: BCKDHA; 2-oxoisovalerate dehydrogenase E1 component subunit beta: BCKDHB.
Enzyme N6-(lipoyl)lysine + 2-Methyl-1-hydroxybutyl-ThPP => [Dihydrolipoyllysine-residue (2-methylpropanoyl)transferase] S-(2-methylbutanoyl)dihydrolipoyllysine + Thiamin diphosphate. 2-Methyl-1-hydroxybutyl-ThPP + Enzyme N6-(lipoyl)lysine <=> [Dihydrolipoyllysine-residue (2-methylpropanoyl)transferase] S-(2-methylbutanoyl)dihydrolipoyllysine + Thiamin diphosphate (R07604, EC 1.2.4.4). Catalysed by 2-oxoisovalerate dehydrogenase E1 component subunit alpha: BCKDHA; 2-oxoisovalerate dehydrogenase E1 component subunit beta: BCKDHB.
[Dihydrolipoyllysine-residue (2-methylpropanoyl)transferase] S-(2-methylbutanoyl)dihydrolipoyllysine => (S)-2-Methylbutanoyl-CoA + Enzyme N6-(dihydrolipoyl)lysine. (S)-2-Methylbutanoyl-CoA + Enzyme N6-(dihydrolipoyl)lysine <=> CoA + [Dihydrolipoyllysine-residue (2-methylpropanoyl)transferase] S-(2-methylbutanoyl)dihydrolipoyllysine (R03174, EC 2.3.1.168). Catalysed by 2-oxoisovalerate dehydrogenase E2 component (dihydrolipoyl transacylase): DBT.
(S)-2-Methylbutanoyl-CoA => 2-Methylbut-2-enoyl-CoA. (S)-2-Methylbutanoyl-CoA + Acceptor <=> 2-Methylbut-2-enoyl-CoA + Reduced acceptor (R03172, EC 1.3.8.1, 1.3.8.5, 1.3.8.7). Catalysed by butyryl-CoA dehydrogenase: ACADS (125082385); acyl-CoA dehydrogenase: ACADM, 125105476; short-chain 2-methylacyl-CoA dehydrogenase: ACADSB (125084472).
2-Methylbut-2-enoyl-CoA => (2S,3S)-3-Hydroxy-2-methylbutanoyl-CoA. (2S,3S)-3-Hydroxy-2-methylbutanoyl-CoA <=> 2-Methylbut-2-enoyl-CoA + H2O (R04204, EC 4.2.1.17). Catalysed by enoyl-CoA hydratase: ECHS1 (125084596); enoyl-CoA hydratase / 3-hydroxyacyl-CoA dehydrogenase / 3,2-trans-enoyl-CoA isomerase: EHHADH (125101702); enoyl-CoA hydratase / long-chain 3-hydroxyacyl-CoA dehydrogenase: HADHA (125108850).
(2S,3S)-3-Hydroxy-2-methylbutanoyl-CoA <=> 2-Methylacetoacetyl-CoA. (2S,3S)-3-Hydroxy-2-methylbutanoyl-CoA + NAD+ <=> 2-Methylacetoacetyl-CoA + NADH + H+ (R04203, EC 1.1.1.178, 1.1.1.35). Catalysed by 3-hydroxyacyl-CoA dehydrogenase: HADH (125093262); enoyl-CoA hydratase / 3-hydroxyacyl-CoA dehydrogenase / 3,2-trans-enoyl-CoA isomerase: EHHADH; 3-hydroxyacyl-CoA dehydrogenase / 3-hydroxy-2-methylbutyryl-CoA dehydrogenase: HSD17B10 (125092362).
2-Methylacetoacetyl-CoA => Propanoyl-CoA + Acetyl-CoA. Propanoyl-CoA + Acetyl-CoA <=> CoA + 2-Methylacetoacetyl-CoA (R00927, EC 2.3.1.16). Catalysed by acetyl-CoA acyltransferase 2: ACAA2 (125081701); acetyl-CoA acyltransferase: HADHB (125108851); acetyl-CoA acyltransferase 1: ACAA1 (125106501).
Acetyl-CoA <=> Acetoacetyl-CoA. 2 Acetyl-CoA <=> CoA + Acetoacetyl-CoA (R00238, EC 2.3.1.16, 2.3.1.9). Catalysed by acetyl-CoA C-acetyltransferase: ACAT1 (125079946), ACAT2 (125101877); acetyl-CoA acyltransferase 2: ACAA2; acetyl-CoA acyltransferase: HADHB; acetyl-CoA acyltransferase 1: ACAA1.
Acetyl-CoA + Acetoacetyl-CoA => (S)-3-Hydroxy-3-methylglutaryl-CoA. (S)-3-Hydroxy-3-methylglutaryl-CoA + CoA <=> Acetyl-CoA + H2O + Acetoacetyl-CoA (R01978, EC 2.3.3.10). Catalysed by hydroxymethylglutaryl-CoA synthase: HMGCS2 (125098821), HMGCS1 (125100163).
[Dihydrolipoyllysine-residue (2-methylpropanoyl)transferase] S-(2-methylpropanoyl)dihydrolipoyllysine => 2-Methylpropanoyl-CoA + Enzyme N6-(dihydrolipoyl)lysine. 2-Methylpropanoyl-CoA + Enzyme N6-(dihydrolipoyl)lysine <=> CoA + [Dihydrolipoyllysine-residue (2-methylpropanoyl)transferase] S-(2-methylpropanoyl)dihydrolipoyllysine (R02662, EC 2.3.1.168). Catalysed by 2-oxoisovalerate dehydrogenase E2 component (dihydrolipoyl transacylase): DBT.
2-Methylpropanoyl-CoA => 2-Methylprop-2-enoyl-CoA. 2-Methylpropanoyl-CoA + Acceptor <=> 2-Methylprop-2-enoyl-CoA + Reduced acceptor (R02661, EC 1.3.8.1, 1.3.8.5, 1.3.8.7, 1.3.99.-). Catalysed by butyryl-CoA dehydrogenase: ACADS; acyl-CoA dehydrogenase: ACADM, 125105476; short-chain 2-methylacyl-CoA dehydrogenase: ACADSB; isobutyryl-CoA dehydrogenase: ACAD8 (125079500).
2-Methylprop-2-enoyl-CoA => (S)-3-Hydroxyisobutyryl-CoA. 2-Methylprop-2-enoyl-CoA + H2O <=> (S)-3-Hydroxyisobutyryl-CoA (R04224, EC 4.2.1.17). Catalysed by enoyl-CoA hydratase: ECHS1; enoyl-CoA hydratase / 3-hydroxyacyl-CoA dehydrogenase / 3,2-trans-enoyl-CoA isomerase: EHHADH; enoyl-CoA hydratase / long-chain 3-hydroxyacyl-CoA dehydrogenase: HADHA.
(S)-3-Hydroxyisobutyryl-CoA => (S)-3-Hydroxyisobutyrate. (S)-3-Hydroxyisobutyryl-CoA + H2O <=> CoA + (S)-3-Hydroxyisobutyrate (R05064, EC 3.1.2.4). Catalysed by 3-hydroxyisobutyryl-CoA hydrolase: HIBCH (125094905).
(S)-3-Hydroxyisobutyrate <=> (S)-Methylmalonate semialdehyde. (S)-3-Hydroxyisobutyrate + NAD+ <=> (S)-Methylmalonate semialdehyde + NADH + H+ (R05066, EC 1.1.1.31). Catalysed by 3-hydroxyisobutyrate dehydrogenase: HIBADH (125080679).
(S)-Methylmalonate semialdehyde => Methylmalonate. (S)-Methylmalonate semialdehyde + NAD+ + H2O <=> Methylmalonate + NADH + H+ (R03869, EC 1.2.1.3). Catalysed by aldehyde dehydrogenase (NAD+): ALDH2 (125082575), ALDH1B1 (125084014), 125084045, ALDH3A2 (125086830), 125088409, ALDH16A1 (125089050); aldehyde dehydrogenase family 9 member A1: ALDH9A1 (125086052); aldehyde dehydrogenase family 7 member A1: ALDH7A1 (125100356).
Methylmalonate => (R)-Methylmalonyl-CoA. Methylmalonate + CoA + ATP <=> (R)-Methylmalonyl-CoA + AMP + Diphosphate (R03383, EC 6.2.1.-). Catalysed by malonyl-CoA/methylmalonyl-CoA synthetase: ACSF3 (125088730).
(S)-Methylmalonate semialdehyde => Methylmalonate. Methylmalonate + Hydrogen peroxide <=> (S)-Methylmalonate semialdehyde + Oxygen + H2O (R03871, EC 1.2.3.1). Catalysed by aldehyde oxidase: AOX1 (125094988), 125095839, 125095960.
3-Methylcrotonyl-CoA <=> 3-Hydroxyisovaleryl-CoA. 3-Hydroxyisovaleryl-CoA <=> 3-Methylcrotonyl-CoA + H2O (R04137, EC 4.2.1.17). Catalysed by enoyl-CoA hydratase: ECHS1; enoyl-CoA hydratase / 3-hydroxyacyl-CoA dehydrogenase / 3,2-trans-enoyl-CoA isomerase: EHHADH; enoyl-CoA hydratase / long-chain 3-hydroxyacyl-CoA dehydrogenase: HADHA.
Acetoacetate <=> Acetoacetyl-CoA. Succinyl-CoA + Acetoacetate <=> Succinate + Acetoacetyl-CoA (R00410, EC 2.8.3.5). Catalysed by 3-oxoacid CoA-transferase: 125081247, 125097770, 125098610, OXCT1 (125100642).
Acetoacetate => Acetoacetyl-CoA. ATP + Acetoacetate + CoA <=> AMP + Diphosphate + Acetoacetyl-CoA (R01357, EC 6.2.1.16). Catalysed by acetoacetyl-CoA synthetase: AACS (125082161).
L-Valine <=> 3-Methyl-2-oxobutanoic acid. L-Valine + 2-Oxoglutarate <=> 3-Methyl-2-oxobutanoic acid + L-Glutamate (R01214, EC 2.6.1.42). Catalysed by branched-chain amino acid aminotransferase: BCAT2, BCAT1.
(R)-3-Amino-2-methylpropanoate <=> 2-Methyl-3-oxopropanoate. (R)-3-Amino-2-methylpropanoate + Pyruvate <=> 2-Methyl-3-oxopropanoate + L-Alanine (R02050, EC 2.6.1.40). Catalysed by alanine-glyoxylate transaminase / (R)-3-amino-2-methylpropionate-pyruvate transaminase: AGXT2 (125100800).
2-Methyl-3-oxopropanoate => Propanoyl-CoA. 2-Methyl-3-oxopropanoate + CoA + NAD+ <=> Propanoyl-CoA + CO2 + NADH + H+ (R00922, EC 1.2.1.27). Catalysed by malonate-semialdehyde dehydrogenase (acetylating) / methylmalonate-semialdehyde dehydrogenase: ALDH6A1 (125105684).
L-Isoleucine => (S)-3-Methyl-2-oxopentanoic acid. L-Isoleucine + H2O + Oxygen <=> (S)-3-Methyl-2-oxopentanoic acid + Ammonia + Hydrogen peroxide (R02197, EC 1.4.3.2). Catalysed by L-amino-acid oxidase: IL4I1 (125089747), 125098760.
L-Isoleucine <=> (S)-3-Methyl-2-oxopentanoic acid. L-Isoleucine + 2-Oxoglutarate <=> (S)-3-Methyl-2-oxopentanoic acid + L-Glutamate (R02199, EC 2.6.1.42). Catalysed by branched-chain amino acid aminotransferase: BCAT2, BCAT1.
L-3-Aminoisobutanoate <=> (S)-Methylmalonate semialdehyde. L-3-Aminoisobutanoate + 2-Oxoglutarate <=> (S)-Methylmalonate semialdehyde + L-Glutamate (R04188, EC 2.6.1.22). Catalysed by 4-aminobutyrate aminotransferase / (S)-3-amino-2-methylpropionate transaminase: ABAT (125090166).

Modules complete in this genome:
Leucine degradation, leucine => acetoacetate + acetyl-CoA (M00036)
Propanoyl-CoA metabolism, propanoyl-CoA => succinyl-CoA (M00741)
